Nucleotide Salvage Pathway in Amycolatopsis sacchari DSM 44468
Subsystem of EMBL GEMs Amycolatopsis sacchari DSM 44468, a genome-scale metabolic model of Amycolatopsis sacchari DSM 44468. It holds 105 reactions and 76 genes.
The model file names no subsystems; reactions are grouped by the subsystem or pathway that their identifiers have in BiGG, VMH, KEGG or MetaCyc, so a group may be only a fragment of its pathway.

reaction | equation | compartment | EC | gene rule | PMID
Adenosine deaminase | Adenosine + H+ + H2O → Inosine + Ammonium | cytosol | 3.5.4.4 | WP_091504896.1 or WP_091515242.1 | -
Inosine hydrolase | H2O + Inosine → Hypoxanthine + D-Ribose | cytosol | 3.2.2.8 | WP_091515380.1 | -
Hypoxanthine dehydrogenase | H2O + Hypoxanthine + NAD+ → H+ + NADH + Xanthine | cytosol | 1.17.1.4 | WP_091504529.1 or WP_091513543.1 | -
Purine-nucleoside phosphorylase (Xanthosine) | Phosphate + Xanthosine ⇌ Alpha-D-Ribose 1-phosphate + Xanthine | cytosol | 2.4.2.1 | WP_091515144.1 | -
Purine-nucleoside phosphorylase (Adenosine) | Adenosine + Phosphate ⇌ Adenine + Alpha-D-Ribose 1-phosphate | cytosol | 2.4.2.1 | WP_091515144.1 | -
Adenine deaminase | Adenine + H+ + H2O → Hypoxanthine + Ammonium | cytosol | 3.5.4.2 | WP_091503555.1 | -
Hypoxanthine phosphoribosyltransferase (Hypoxanthine) | Hypoxanthine + 5-Phospho-alpha-D-ribose 1-diphosphate → IMP + Diphosphate | cytosol | 2.4.2.8 | WP_091515832.1 or WP_091515907.1 | -
Purine-nucleoside phosphorylase (Inosine) | Inosine + Phosphate ⇌ Hypoxanthine + Alpha-D-Ribose 1-phosphate | cytosol | 2.4.2.15 | WP_091515144.1 | -
Purine-nucleoside phosphorylase (Deoxyinosine) | Deoxyinosine + Phosphate ⇌ 2-Deoxy-D-ribose 1-phosphate + Hypoxanthine | cytosol | 2.4.2.4 | WP_091515144.1 | -
Purine-nucleoside phosphorylase (Deoxyadenosine) | Deoxyadenosine + Phosphate ⇌ 2-Deoxy-D-ribose 1-phosphate + Adenine | cytosol | 2.4.2.1 | WP_091515144.1 | -
Purine-nucleoside phosphorylase (Deoxyguanosine) | Deoxyguanosine + Phosphate ⇌ 2-Deoxy-D-ribose 1-phosphate + Guanine | cytosol | 2.4.2.4 | WP_091515144.1 | -
Thymidine phosphorylase | Phosphate + Thymidine ⇌ 2-Deoxy-D-ribose 1-phosphate + Thymine | cytosol | 2.4.2.4 | WP_091504900.1 | -
Guanine phosphoribosyltransferase | Guanine + 5-Phospho-alpha-D-ribose 1-diphosphate → GMP + Diphosphate | cytosol | 2.4.2.8 | WP_091515907.1 | -
Guanylate kinase (GMP:ATP) | ATP + GMP ⇌ ADP + GDP | cytosol | 2.7.4.8 | WP_091505690.1 or WP_091507817.1 | -
Purine-nucleoside phosphorylase (Guanosine) | Guanosine + Phosphate ⇌ Guanine + Alpha-D-Ribose 1-phosphate | cytosol | 2.4.2.15 | WP_091515144.1 | -
Adenine phosphoribosyltransferase | Adenine + 5-Phospho-alpha-D-ribose 1-diphosphate → AMP + Diphosphate | cytosol | 2.4.2.8 | WP_091514301.1 | -
Xanthine dehydrogenase | H2O + NAD+ + Xanthine → H+ + NADH + Urate | cytosol | 1.17.1.4 | WP_091504529.1 or WP_091509806.1 or WP_091513543.1 | -
Xanthine phosphoribosyltransferase | 5-Phospho-alpha-D-ribose 1-diphosphate + Xanthine → Diphosphate + Xanthosine 5'-phosphate | cytosol | 2.4.2.8 | WP_091515907.1 | -
Adenylate kinase | AMP + ATP ⇌ 2 ADP | cytosol | 2.7.4.3 | WP_091505011.1 | -
Adentylate kinase (GTP) | AMP + GTP ⇌ ADP + GDP | cytosol | 2.7.4.4 | WP_091505011.1 | -
Adenylate cyclase | ATP → CAMP + Diphosphate | cytosol | 4.6.1.1 | WP_091503969.1 or WP_091504669.1 or WP_091506757.1 or WP_091509192.1 or WP_091510234.1 | -
3',5'-cyclic-nucleotide phosphodiesterase | CAMP + H2O → AMP + H+ | cytosol | 3.1.4.53 | WP_091505073.1 | -
Adenosine kinase | Adenosine + ATP → ADP + AMP + H+ | cytosol | 2.7.1.74 | WP_091504360.1 | -
ADPribose diphosphatase | ADPribose + H2O → AMP + 2 H+ + Alpha-D-Ribose 5-phosphate | cytosol | 3.6.1.13 | WP_091511820.1 or WP_091512342.1 or WP_091513890.1 or WP_091513995.1 or WP_091516189.1 | -
Ap4A synthetase | 2 ATP + H+ → P1,P4-Bis(5'-adenosyl) tetraphosphate + Diphosphate | cytosol | 2.7.7 | WP_091514817.1 | -
Ap4A hydrolase | P1,P4-Bis(5'-adenosyl) tetraphosphate + H2O → 2 ADP + 2 H+ | cytosol | 3.6.1.41 | WP_091514251.1 | -
ATP amine hydrolysis (spontaneous) | ATP + H+ + H2O → ITP + Ammonium | cytosol | 3.5.4.18 | none (spontaneous) | -
Adentylate kinase (ITP) | AMP + ITP ⇌ ADP + IDP | cytosol | - | WP_091505011.1 | -
Nucleoside-triphosphatase (ITP) | H2O + ITP → H+ + IDP + Phosphate | cytosol | 3.6.1.5 | WP_091513790.1 | -
Nucleoside triphosphate pyrophosphorylase (itp) | H2O + ITP → H+ + IMP + Diphosphate | cytosol | 3.6.1.8 | WP_091515336.1 | -
Cytosine deaminase | Cytosine + H+ + H2O → Ammonium + Uracil | cytosol | 3.5.4.1 | WP_091503833.1 or WP_091509070.1 | -
Pyrimidine oxygenase | H+ + NADH + O2 + Uracil → NAD+ + Ureidoacrylate peracid | cytosol | - | (WP_091503913.1 and WP_091514938.1) or (WP_091514938.1 and WP_091514941.1) | -
Peroxyureidoacrylate hydrolase | H2O + Ureidoacrylate peracid → Carbamate + H+ + Peroxyaminoacrylate | cytosol | 3.5.1.110 | WP_091503447.1 | -
Carbamate deaminase | Carbamate + 2 H+ → CO2 + Ammonium | cytosol | 4.2.1.104 | none (spontaneous) | -
Peroxyaminoacrylate reductase | NADH + Peroxyaminoacrylate → 3-Aminoacrylate + H2O + NAD+ | cytosol | - | WP_091506078.1 | -
3-aminoacrylate hydrolase | 3-Aminoacrylate + H+ + H2O → Malonate semialdehyde + Ammonium | cytosol | 3.5.1.- | WP_091507294.1 or WP_091510352.1 | -
Uracil phosphoribosyltransferase | 5-Phospho-alpha-D-ribose 1-diphosphate + Uracil → Diphosphate + UMP | cytosol | 2.4.2.9 | WP_091504877.1 or WP_091507591.1 | -
5'-nucleotidase (UMP) | H2O + UMP → Phosphate + Uridine | cytosol | 3.1.3.5 | WP_091515557.1 | -
Uridine kinase  ATPUridine | ATP + Uridine → ADP + H+ + UMP | cytosol | 2.7.1.48 | WP_091507958.1 | -
UMP kinase | ATP + UMP ⇌ ADP + UDP | cytosol | 2.7.4.4 | WP_091512126.1 or WP_091513442.1 | -
Uridine kinase (GTP:Uridine) | GTP + Uridine → GDP + H+ + UMP | cytosol | 2.7.1.48 | WP_091507958.1 | -
Cytidine deaminase | Cytidine + H+ + H2O → Ammonium + Uridine | cytosol | 3.5.4.5 | WP_091504901.1 | -
ATP:cytidine 5'-phosphotransferase | ATP + Cytidine → ADP + CMP + H+ | cytosol | 2.7.1.48 | WP_091507958.1 | -
Cytidine kinase (GTP) | Cytidine + GTP → CMP + GDP + H+ | cytosol | 2.7.1.48 | WP_091507958.1 | -
Cytidylate kinase (CMP) | ATP + CMP ⇌ ADP + CDP | cytosol | 2.7.4.25 | WP_091512126.1 | -
Nucleoside-diphosphate kinase (ATP:CDP) | ATP + CDP ⇌ ADP + CTP | cytosol | 2.7.4.6 | WP_091512562.1 | -
Nucleoside-triphosphatase (CTP) | CTP + H2O → CDP + H+ + Phosphate | cytosol | 3.6.1.5 | WP_091513790.1 | -
Ribonucleoside-diphosphate reductase (CDP) | CDP + Reduced thioredoxin → DCDP + H2O + Oxidized thioredoxin | cytosol | 1.17.4.1 | WP_091505808.1 or WP_091512993.1 or (WP_091503817.1 and WP_091504294.1) | -
Cytidylate kinase (dCMP) | ATP + DCMP ⇌ ADP + DCDP | cytosol | 2.7.4.25 | WP_091512126.1 | -
Nucleoside-diphosphate kinase (ATP:dCDP) | ATP + DCDP ⇌ ADP + DCTP | cytosol | 2.7.4.6 | WP_091512562.1 | -
DCTP deaminase | DCTP + H+ + H2O → DUTP + Ammonium | cytosol | 3.5.4.13 | WP_091508049.1 | -
DUTP diphosphatase | DUTP + H2O → DUMP + H+ + Diphosphate | cytosol | 3.6.1.23 | WP_091510209.1 | -
5'-nucleotidase (dUMP) | DUMP + H2O → Deoxyuridine + Phosphate | cytosol | 3.1.3.89 | WP_091514120.1 or WP_091515557.1 | -
Deoxyuridine kinase (ATP:Deoxyuridine) | ATP + Deoxyuridine → ADP + DUMP + H+ | cytosol | 2.7.1.21 | WP_091504080.1 | -
Thymidylate synthase | DUMP + 5,10-Methylenetetrahydrofolate → 7,8-Dihydrofolate + DTMP | cytosol | 2.1.1.45 | WP_091506845.1 or WP_091516434.1 or WP_091517053.1 | -
DTMP kinase | ATP + DTMP ⇌ ADP + DTDP | cytosol | 2.7.4.9 | WP_091513756.1 or WP_091515934.1 | -
Nucleoside-diphosphate kinase (ATP:dTDP) | ATP + DTDP ⇌ ADP + DTTP | cytosol | 2.7.4.6 | WP_091512562.1 | -
Nucleoside triphosphate pyrophosphorylase (dttp) | DTTP + H2O → DTMP + H+ + Diphosphate | cytosol | 3.6.1.19 | WP_091511118.1 | -
5'-nucleotidase (dTMP) | DTMP + H2O → Phosphate + Thymidine | cytosol | 3.1.3.89 | WP_091514120.1 or WP_091515557.1 | -
Thymidine kinase (ATP:thymidine) | ATP + Thymidine → ADP + DTMP + H+ | cytosol | 2.7.1.21 | WP_091504080.1 | -
Nucleoside-diphosphate kinase (ATP:dUDP) | ATP + DUDP ⇌ ADP + DUTP | cytosol | 2.7.4.6 | WP_091512562.1 | -
Nucleoside triphosphate pyrophosphorylase (dctp) | DCTP + H2O → DCMP + H+ + Diphosphate | cytosol | 3.6.1.65 | WP_091511118.1 or WP_091511820.1 or WP_091513709.1 | -
Nucleoside triphosphate pyrophosphorylase (ctp) | CTP + H2O → CMP + H+ + Diphosphate | cytosol | 3.6.1.8 | WP_091511118.1 or WP_091511820.1 or WP_091513709.1 | -
Diguanylate cyclase | 2 GTP → 2 Diphosphate + Cyclic diguanosine monophosphate | cytosol | - | WP_091504318.1 or WP_091504348.1 or WP_091504854.1 or WP_091505073.1 or WP_091506407.1 or WP_091508244.1 or WP_091511099.1 or WP_091513010.1 | -
GTP diphosphohydrolase | GTP + 2 H2O → GMP + 2 H+ + 2 Phosphate | cytosol | 3.6.1.5 | WP_091514341.1 | -
GTP amine hydrolysis (spontaneous) | GTP + H+ + H2O → Ammonium + XTP | cytosol | - | none (spontaneous) | -
Nucleoside triphosphate pyrophosphorylase (xtp) | H2O + XTP → H+ + Diphosphate + Xanthosine 5'-phosphate | cytosol | 3.6.1.66 | WP_091515336.1 | -
Guanylate cyclase | GTP → 3',5'-Cyclic GMP + Diphosphate | cytosol | 4.6.1.2 | WP_091506757.1 | -
3',5'-cyclic-nucleotide phosphodiesterase | 3',5'-Cyclic GMP + H2O → GMP + H+ | cytosol | 3.1.4.35 | WP_091505073.1 | -
Linear diguanylate phosphodiesterase | H2O + 5-Phosphoguanylyl(3->5)guanosine → 2 GMP + H+ | cytosol | - | - | -
Nucleoside-diphosphate kinase (ATP:GDP) | ATP + GDP ⇌ ADP + GTP | cytosol | 2.7.4.6 | WP_091512562.1 | -
Nucleoside-diphosphate kinase (ATP:UDP) | ATP + UDP ⇌ ADP + UTP | cytosol | 2.7.4.6 | WP_091512562.1 | -
Nucleoside triphosphate pyrophosphorylase (utp) | H2O + UTP → H+ + Diphosphate + UMP | cytosol | 3.6.1.8 | WP_091511118.1 | -
Nicotinate-nucleotide adenylyltransferase | ATP + H+ + Nicotinate D-ribonucleotide ⇌ Deamino-NAD+ + Diphosphate | cytosol | 2.7.7.18 | WP_091511820.1 or WP_091512587.1 | -
5'-nucleotidase (XMP) | H2O + Xanthosine 5'-phosphate → Phosphate + Xanthosine | periplasm | 3.1.3.5 | WP_091506410.1 | -
5'-nucleotidase (IMP) | H2O + IMP → Inosine + Phosphate | periplasm | 3.1.3.5 | WP_091506410.1 | -
5'-nucleotidase (UMP) | H2O + UMP → Phosphate + Uridine | periplasm | 3.1.3.5 | WP_091506410.1 | -
5'-nucleotidase (dCMP) | DCMP + H2O → Deoxycytidine + Phosphate | periplasm | 3.1.3.89 | WP_091506410.1 | -
5'-nucleotidase (CMP) | CMP + H2O → Cytidine + Phosphate | periplasm | 3.1.3.91 | WP_091506410.1 | -
5'-nucleotidase (dTMP) | DTMP + H2O → Phosphate + Thymidine | periplasm | 3.1.3.89 | WP_091506410.1 | -
5'-nucleotidase (dAMP) | DAMP + H2O → Deoxyadenosine + Phosphate | periplasm | 3.1.3.89 | WP_091506410.1 | -
5'-nucleotidase (AMP) | AMP + H2O → Adenosine + Phosphate | periplasm | 3.1.3.5 | WP_091506410.1 | -
5'-nucleotidase (dGMP) | DGMP + H2O → Deoxyguanosine + Phosphate | periplasm | 3.1.3.89 | WP_091506410.1 | -
5'-nucleotidase (GMP) | GMP + H2O → Guanosine + Phosphate | periplasm | 3.1.3.5 | WP_091506410.1 | -
Nucleoside-triphosphatase (GTP) | GTP + H2O → GDP + H+ + Phosphate | cytosol | 3.6.5.6 | WP_091513790.1 | -
Nucleoside triphosphate pyrophosphorylase (gtp) | GTP + H2O → GMP + H+ + Diphosphate | cytosol | 3.6.1.8 | WP_091505737.1 or WP_091511118.1 | -
Nucleoside triphosphate pyrophosphorylase (atp) | ATP + H2O → AMP + H+ + Diphosphate | cytosol | 3.6.1.8 | WP_091511118.1 | -
Nucleoside triphosphate tripolyhydrolase | GTP + H2O → Guanosine + Inorganic triphosphate | cytosol | - | WP_091511569.1 | -
Ribonucleoside-diphosphate reductase (ADP) | ADP + Reduced thioredoxin → DADP + H2O + Oxidized thioredoxin | cytosol | 1.17.4.1 | WP_091505808.1 or WP_091512993.1 or (WP_091503817.1 and WP_091504294.1) | -
Deoxyadenylate kinase | ATP + DAMP ⇌ ADP + DADP | cytosol | 2.7.4.3 | WP_091506602.1 | -
Nucleoside-diphosphate kinase (ATP:dADP) | ATP + DADP ⇌ ADP + DATP | cytosol | 2.7.4.6 | WP_091512562.1 | -
DATP amine hydrolysis (spontaneous) | DATP + H+ + H2O → DITP + Ammonium | cytosol | - | none (spontaneous) | -
Nucleoside triphosphate pyrophosphorylase (ditp) | DITP + H2O → DIMP + H+ + Diphosphate | cytosol | 3.6.1.66 | WP_091515336.1 | -
5'-nucleotidase (dIMP) | DIMP + H2O → Deoxyinosine + Phosphate | cytosol | - | WP_091514120.1 | -
Nucleoside triphosphate pyrophosphorylase (datp) | DATP + H2O → DAMP + H+ + Diphosphate | cytosol | 3.6.1.19 | WP_091511118.1 | -
5'-nucleotidase (dAMP) | DAMP + H2O → Deoxyadenosine + Phosphate | cytosol | 3.1.3.89 | WP_091514120.1 | -
Deoxyadenosine deaminase | Deoxyadenosine + H+ + H2O → Deoxyinosine + Ammonium | cytosol | 3.5.4.4 | WP_091515242.1 | -
Ribonucleoside-diphosphate reductase (GDP) | GDP + Reduced thioredoxin → DGDP + H2O + Oxidized thioredoxin | cytosol | 1.17.4.1 | WP_091505808.1 or WP_091512993.1 or (WP_091503817.1 and WP_091504294.1) | -
Deoxyguanylate kinase (dGMP:ATP) | ATP + DGMP ⇌ ADP + DGDP | cytosol | 2.7.4.8 | WP_091505690.1 or WP_091507817.1 | -
Nucleoside-diphosphate kinase (ATP:dGDP) | ATP + DGDP ⇌ ADP + DGTP | cytosol | 2.7.4.6 | WP_091512562.1 | -
Nucleoside triphosphate pyrophosphorylase (dgtp) | DGTP + H2O → DGMP + H+ + Diphosphate | cytosol | 3.6.1.19 | WP_091505737.1 or WP_091511118.1 | -
5'-nucleotidase (dGMP) | DGMP + H2O → Deoxyguanosine + Phosphate | cytosol | 3.1.3.89 | WP_091514120.1 | -
Nucleoside triphosphate tripolyhydrolase | DGTP + H2O → Deoxyguanosine + Inorganic triphosphate | cytosol | 3.1.5.1 | WP_091511569.1 | -
Ribonucleoside-diphosphate reductase (UDP) | Reduced thioredoxin + UDP → DUDP + H2O + Oxidized thioredoxin | cytosol | 1.17.4.1 | WP_091505808.1 or WP_091512993.1 or (WP_091503817.1 and WP_091504294.1) | -
Xanthosine hydrolase | H2O + Xanthosine → D-Ribose + Xanthine | cytosol | 3.2.2.1 | WP_091515380.1 | -

Genes: WP_091507294.1, WP_091510352.1, WP_091504896.1, WP_091515242.1, WP_091503555.1, WP_091505011.1, WP_091503969.1, WP_091504669.1, WP_091506757.1, WP_091509192.1, WP_091510234.1, WP_091504360.1, WP_091511820.1, WP_091512342.1, WP_091513890.1, WP_091513995.1, WP_091516189.1, WP_091514301.1, WP_091514251.1, WP_091514817.1, WP_091503833.1, WP_091509070.1, WP_091504901.1, WP_091507958.1, WP_091512126.1, WP_091506602.1, WP_091508049.1, WP_091505690.1, WP_091507817.1, WP_091504318.1, WP_091504348.1, WP_091504854.1, WP_091505073.1, WP_091506407.1, WP_091508244.1, WP_091511099.1, WP_091513010.1, WP_091513756.1, WP_091515934.1, WP_091504080.1, WP_091510209.1, WP_091514341.1, WP_091515907.1, WP_091504529.1, WP_091513543.1, WP_091515832.1, WP_091515380.1, WP_091512562.1, WP_091512587.1, WP_091514120.1, WP_091515557.1, WP_091506410.1, WP_091513790.1, WP_091505737.1, WP_091511118.1, WP_091515336.1, WP_091513709.1, WP_091511569.1, WP_091506078.1, WP_091515144.1, WP_091503913.1, WP_091514938.1, WP_091514941.1, WP_091505808.1, WP_091512993.1, WP_091503817.1, WP_091504294.1, WP_091504900.1, WP_091506845.1, WP_091516434.1, WP_091517053.1, WP_091513442.1, WP_091504877.1, WP_091507591.1, WP_091503447.1, WP_091509806.1